Ribosome 50S subunit in Mameliella alba KU6B

Genome GCF_011405015.1 (Alphaproteobacteria); 30 of 33 orthologous groups present.

- RplA, Ribosomal protein L1 (COG0081): KU6B_RS01655 (WP_043137449.1, 232 aa)
- RplC, Ribosomal protein L3 (COG0087): KU6B_RS01730 (WP_043137682.1, 279 aa)
- RplD, Ribosomal protein L4 (COG0088): KU6B_RS01735 (WP_043137409.1, 205 aa)
- RplE, Ribosomal protein L5 (COG0094): KU6B_RS01825 (WP_043137375.1, 193 aa)
- RplF, Ribosomal protein L6P/L9E (COG0097): KU6B_RS01840 (WP_043137370.1, 177 aa)
- RplI, Ribosomal protein L9 (COG0359): KU6B_RS10800 (WP_043143426.1, 208 aa)
- RplJ, Ribosomal protein L10 (COG0244): KU6B_RS01675 (WP_043137442.1, 172 aa)
- RplK, Ribosomal protein L11 (COG0080): KU6B_RS01650 (WP_043137451.1, 150 aa)
- RplL, Ribosomal protein L7/L12 (COG0222): KU6B_RS01680 (WP_043137439.1, 126 aa)
- RplM, Ribosomal protein L13 (COG0102): KU6B_RS13595 (WP_043139095.1, 154 aa)
- RplO, Ribosomal protein L15 (COG0200): KU6B_RS01885 (WP_043137351.1, 156 aa)
- RplP, Ribosomal protein L16/L10AE (COG0197): KU6B_RS01770 (WP_043137391.1, 137 aa)
- RplQ, Ribosomal protein L17 (COG0203): KU6B_RS01920 (WP_069210859.1, 139 aa)
- RplR, Ribosomal protein L18 (COG0256): KU6B_RS01845 (WP_043137368.1, 119 aa)
- RplS, Ribosomal protein L19 (COG0335): KU6B_RS24785 (WP_043140793.1, 131 aa)
- RplT, Ribosomal protein L20 (COG0292): KU6B_RS04210 (WP_172429095.1, 121 aa)
- RplU, Ribosomal protein L21 (COG0261): KU6B_RS12290 (WP_043138586.1, 195 aa)
- RplV, Ribosomal protein L22 (COG0091): KU6B_RS01760 (WP_043137394.1, 126 aa)
- RplW, Ribosomal protein L23 (COG0089): KU6B_RS01740 (WP_043137403.1, 98 aa)
- RplX, Ribosomal protein L24 (COG0198): KU6B_RS01820 (WP_043137376.1, 103 aa)
- RplY, Ribosomal protein L25 (general stress protein Ctc) (COG1825): KU6B_RS06290 (WP_069209695.1, 215 aa)
- RpmA, Ribosomal protein L27 (COG0211): KU6B_RS01690 (WP_043137431.1, 1416 aa), KU6B_RS12295 (WP_043138588.1, 89 aa)
- RpmB, Ribosomal protein L28 (COG0227): KU6B_RS19565 (WP_043136807.1, 95 aa)
- RpmC, Ribosomal protein L29 (COG0255): KU6B_RS01805 (WP_043137381.1, 70 aa)
- RpmD, Ribosomal protein L30/L7E (COG1841): KU6B_RS01855 (WP_043137362.1, 62 aa)
- RpmE, Ribosomal protein L31 (COG0254): KU6B_RS24790 (WP_043140792.1, 73 aa)
- RpmF, Ribosomal protein L32 (COG0333): KU6B_RS13700 (WP_043139238.1, 68 aa)
- RpmG, Ribosomal protein L33 (COG0267): KU6B_RS08470 (WP_043144134.1, 55 aa)
- RpmI, Ribosomal protein L35 (COG0291): KU6B_RS04205 (WP_043142192.1, 66 aa)
- RpmJ, Ribosomal protein L36 (COG0257): KU6B_RS20845 (WP_043136100.1, 41 aa)
Not found in this genome: RplB (COG0090), RplN (COG0093), RpmH (COG0230)
